Glycogen biosynthesis in Nocardioides piscis

Class: Glycan biosynthesis. Proteins placed by automatic annotation (unreviewed entries).

Member: maltokinase (EC 2.7.1.175). Genes: G7071_11410 (A0A6G7YGU9)
  D-maltose + ATP = alpha-maltose 1-phosphate + ADP + H(+) [RHEA:31915]
Other members. Genes: glgB (G7071_11405, A0A6G7YH46)
